A KEGG organism pathway
Organism: Phyllobacterium zundukense (Prokaryotes > Bacteria > Alphaproteobacteria > Phyllobacterium)
The steps and any description are KEGG's general ones. This genome's genes are matched to them by orthology.

Interactions and regulation (reference wiring, genes placed by orthology)
Key: -> activation, -| inhibition, => induced expression, =| repressed expression, --- binding, -+- dissociation, ..> indirect effect, -/- lost interaction, ... state change.
BLM14_02275 [MMAB] -> Cob(II)alamin (binding/association)
Cobamide coenzyme -> BLM14_12705 [MUT]/BLM14_12710 [MUT]

Genes
BLM14_02275: ATP:cob(I)alamin adenosyltransferase [K00798; EC 2.5.1.17]
BLM14_12705: methylmalonyl-CoA mutase [K01847; EC 5.4.99.2]
BLM14_12710: methylmalonyl-CoA mutase [K01847; EC 5.4.99.2]
BLM14_05410: methyltetrahydrofolate--corrinoid methyltransferase [K00548; EC 2.1.1.13]
BLM14_05465: methionine synthase I [K00548; EC 2.1.1.13]
BLM14_28955: methionine synthase [K00548; EC 2.1.1.13]

This pathway is Cobalamin transport and metabolism - Phyllobacterium zundukense.
KEGG pathway pht04980
Class: Organismal Systems > Digestive system
